RNA polymerase in Dickeya dadantii 3937

Genome GCF_000147055.1 (Gammaproteobacteria); 8 of 16 orthologous groups present.

- RpoA, DNA-directed RNA polymerase, alpha subunit/40 kD subunit (COG0202): DDA3937_RS19160 (WP_012768121.1, 329 aa)
- RpoB, DNA-directed RNA polymerase, beta subunit/140 kD subunit (COG0085): DDA3937_RS01100 (WP_013315925.1, 1342 aa)
- RpoC, DNA-directed RNA polymerase, beta' subunit/160 kD subunit (COG0086): DDA3937_RS01105 (WP_013315926.1, 1407 aa)
- RpoD, DNA-directed RNA polymerase, sigma subunit (sigma70/sigma32) (COG0568): DDA3937_RS00650 (WP_013315842.1, 285 aa), DDA3937_RS02945 (WP_013316299.1, 611 aa), DDA3937_RS16875 (WP_013319223.1, 330 aa)
- RpoE, DNA-directed RNA polymerase specialized sigma subunit, sigma24 family (COG1595): DDA3937_RS03525 (WP_013316414.1, 178 aa), DDA3937_RS11055 (WP_171851947.1, 171 aa), DDA3937_RS11655 (WP_013318127.1, 184 aa), DDA3937_RS15765 (WP_013319014.1, 191 aa)
- RpoN, DNA-directed RNA polymerase specialized sigma subunit, sigma54 homolog (COG1508): DDA3937_RS01530 (WP_013316006.1, 477 aa)
- RpoZ, DNA-directed RNA polymerase, subunit K/omega (COG1758): DDA3937_RS00185 (WP_013315745.1, 91 aa)
- FliA, DNA-directed RNA polymerase specialized sigma subunit (COG1191): DDA3937_RS13300 (WP_013318476.1, 240 aa)
Not found in this genome: RpoE (COG3343), RpoEps (COG5503), RpoF (COG1460), RPB5 (COG2012), RPB7 (COG1095), RPB9 (COG1594), RPB11 (COG1761), RPC10 (COG1996)
